Lipoic acid metabolism - Staphylococcus casei
KEGG pathway scaq00785
Organism: Staphylococcus casei (Prokaryotes > Bacteria > Bacilli > Staphylococcus)
Genes are placed on KEGG's reference pathway by orthology. The organism may not use every step.
Class: Metabolism > Metabolism of cofactors and vitamins

[Pyruvate oxidation, pyruvate => acetyl-CoA (module M00307, complete in this genome)]
1) Pyruvate + Thiamin diphosphate => 2-(alpha-Hydroxyethyl)thiamine diphosphate. Pyruvate + Thiamin diphosphate <=> 2-(alpha-Hydroxyethyl)thiamine diphosphate + CO2 (R00014, EC 1.2.4.1). Catalysed by pyruvate dehydrogenase E1 component subunit alpha: pdhA (QMO72_09160); pyruvate dehydrogenase E1 component subunit beta: QMO72_09155.
2) 2-(alpha-Hydroxyethyl)thiamine diphosphate + Enzyme N6-(lipoyl)lysine <=> [Dihydrolipoyllysine-residue acetyltransferase] S-acetyldihydrolipoyllysine + Thiamin diphosphate (R03270, EC 1.2.4.1). Catalysed by pyruvate dehydrogenase E1 component subunit alpha: pdhA; pyruvate dehydrogenase E1 component subunit beta: QMO72_09155.
3) [Dihydrolipoyllysine-residue acetyltransferase] S-acetyldihydrolipoyllysine => Acetyl-CoA + Enzyme N6-(dihydrolipoyl)lysine. Acetyl-CoA + Enzyme N6-(dihydrolipoyl)lysine <=> CoA + [Dihydrolipoyllysine-residue acetyltransferase] S-acetyldihydrolipoyllysine (R02569, EC 2.3.1.12). Catalysed by pyruvate dehydrogenase E2 component (dihydrolipoyllysine-residue acetyltransferase): QMO72_09150.
* Alternative to steps 1-3: Pyruvate => Acetyl-CoA. Pyruvate + CoA + NAD+ <=> Acetyl-CoA + CO2 + NADH + H+ (R00209, EC 1.2.1.104). Catalysed by pyruvate dehydrogenase E1 component subunit alpha: pdhA; pyruvate dehydrogenase E1 component subunit beta: QMO72_09155; dihydrolipoyl dehydrogenase: lpdA (QMO72_06980), lpdA (QMO72_09145); pyruvate dehydrogenase E2 component (dihydrolipoyllysine-residue acetyltransferase): QMO72_09150.
4) Enzyme N6-(dihydrolipoyl)lysine <=> Enzyme N6-(lipoyl)lysine. Enzyme N6-(dihydrolipoyl)lysine + NAD+ <=> Enzyme N6-(lipoyl)lysine + NADH + H+ (R07618, EC 1.8.1.4). Catalysed by dihydrolipoyl dehydrogenase: lpdA.

[Glycine cleavage system (module M00621, complete in this genome)]
1) Glycine + Lipoylprotein <=> [Protein]-S8-aminomethyldihydrolipoyllysine + CO2 (R03425, EC 1.4.4.2). Catalysed by glycine cleavage system P protein (glycine dehydrogenase) subunit 1: gcvPA (QMO72_06890); glycine cleavage system P protein (glycine dehydrogenase) subunit 2: gcvPB (QMO72_06895).
2) [Protein]-S8-aminomethyldihydrolipoyllysine + Tetrahydrofolate <=> Dihydrolipoylprotein + 5,10-Methylenetetrahydrofolate + Ammonia (R04125, EC 2.1.2.10). Catalysed by glycine cleavage system T protein (aminomethyltransferase): gcvT (QMO72_06885).
3) Dihydrolipoylprotein <=> Lipoylprotein. Dihydrolipoylprotein + NAD+ <=> Lipoylprotein + NADH + H+ (R03815, EC 1.8.1.4). Catalysed by dihydrolipoyl dehydrogenase: lpdA.
4) From the substrate of step 2: Glycine + Tetrahydrofolate => Ammonia + 5,10-Methylenetetrahydrofolate. Glycine + Tetrahydrofolate + NAD+ <=> 5,10-Methylenetetrahydrofolate + Ammonia + CO2 + NADH + H+ (R01221, EC 1.4.1.27). Catalysed by glycine cleavage system P protein (glycine dehydrogenase) subunit 1: gcvPA; glycine cleavage system P protein (glycine dehydrogenase) subunit 2: gcvPB; dihydrolipoyl dehydrogenase: lpdA; glycine cleavage system T protein (aminomethyltransferase): gcvT; glycine cleavage system H protein: gcvH (QMO72_10085).

[Lipoic acid biosynthesis, animals and bacteria, octanoyl-ACP => dihydrolipoyl-H => dihydrolipoyl-E2 (module M00883, complete in this genome)]
1) Octanoyl-[acp] => [Glycine cleavage system H]-N6-octanoyl-L-lysine. Octanoyl-[acp] + Glycine cleavage system H <=> [Glycine cleavage system H]-N6-octanoyl-L-lysine + Acyl-carrier protein (R12428, EC 2.3.1.181). Catalysed by lipoyl(octanoyl) transferase: QMO72_06905.
2) [Glycine cleavage system H]-N6-octanoyl-L-lysine => Dihydrolipoylprotein. [Glycine cleavage system H]-N6-octanoyl-L-lysine + [Fe-S] cluster scaffold protein carrying a [4Fe-4S]2+ cluster + 2 S-Adenosyl-L-methionine + 2 Reduced [2Fe-2S] ferredoxin + 8 H+ <=> Dihydrolipoylprotein + [Fe-S] cluster scaffold protein + 2 Hydrogen sulfide + 4 Fe2+ + 2 L-Methionine + 2 5'-Deoxyadenosine + 2 Oxidized [2Fe-2S] ferredoxin (R12424, EC 2.8.1.8). Catalysed by lipoyl synthase: lipA (QMO72_09935).
3) Dihydrolipoylprotein => Enzyme N6-(dihydrolipoyl)lysine. Dihydrolipoylprotein + Lipoyl-carrier protein E2 <=> Glycine cleavage system H + Enzyme N6-(dihydrolipoyl)lysine (R12432, EC 2.3.1.204). Catalysed by lipoyl-[GcvH]:protein N-lipoyltransferase: QMO72_11355.

[Further reactions]
* [Lipoyl-carrier protein E2]-N6-octanoyl-L-lysine => Enzyme N6-(dihydrolipoyl)lysine. [Lipoyl-carrier protein E2]-N6-octanoyl-L-lysine + [Fe-S] cluster scaffold protein carrying a [4Fe-4S]2+ cluster + 2 S-Adenosyl-L-methionine + 2 Reduced [2Fe-2S] ferredoxin + 8 H+ <=> Enzyme N6-(dihydrolipoyl)lysine + [Fe-S] cluster scaffold protein + 2 Hydrogen sulfide + 4 Fe2+ + 2 L-Methionine + 2 5'-Deoxyadenosine + 2 Oxidized [2Fe-2S] ferredoxin (R12423, EC 2.8.1.8). Catalysed by lipoyl synthase: lipA.
* Links Enzyme N6-(dihydrolipoyl)lysine + 2-Methylpropanoyl-CoA and [Dihydrolipoyllysine-residue (2-methylpropanoyl)transferase] S-(2-methylpropanoyl)dihydrolipoyllysine. 2-Methylpropanoyl-CoA + Enzyme N6-(dihydrolipoyl)lysine <=> CoA + [Dihydrolipoyllysine-residue (2-methylpropanoyl)transferase] S-(2-methylpropanoyl)dihydrolipoyllysine (R02662, EC 2.3.1.168). Catalysed by 2-oxoisovalerate dehydrogenase E2 component (dihydrolipoyl transacylase): QMO72_06995.
* Links Enzyme N6-(dihydrolipoyl)lysine + (S)-2-Methylbutanoyl-CoA and [Dihydrolipoyllysine-residue (2-methylpropanoyl)transferase] S-(2-methylbutanoyl)dihydrolipoyllysine. (S)-2-Methylbutanoyl-CoA + Enzyme N6-(dihydrolipoyl)lysine <=> CoA + [Dihydrolipoyllysine-residue (2-methylpropanoyl)transferase] S-(2-methylbutanoyl)dihydrolipoyllysine (R03174, EC 2.3.1.168). Catalysed by 2-oxoisovalerate dehydrogenase E2 component (dihydrolipoyl transacylase): QMO72_06995.
* Links Enzyme N6-(dihydrolipoyl)lysine + 3-Methylbutanoyl-CoA and [Dihydrolipoyllysine-residue (2-methylpropanoyl)transferase] S-(3-methylbutanoyl)dihydrolipoyllysine. 3-Methylbutanoyl-CoA + Enzyme N6-(dihydrolipoyl)lysine <=> CoA + [Dihydrolipoyllysine-residue (2-methylpropanoyl)transferase] S-(3-methylbutanoyl)dihydrolipoyllysine (R04097, EC 2.3.1.168). Catalysed by 2-oxoisovalerate dehydrogenase E2 component (dihydrolipoyl transacylase): QMO72_06995.
* 2-Oxoglutarate + Thiamin diphosphate => 3-Carboxy-1-hydroxypropyl-ThPP. 2-Oxoglutarate + Thiamin diphosphate <=> 3-Carboxy-1-hydroxypropyl-ThPP + CO2 (R00621, EC 1.2.4.2). Catalysed by 2-oxoglutarate dehydrogenase E1 component: QMO72_07425.
* 3-Carboxy-1-hydroxypropyl-ThPP + Enzyme N6-(lipoyl)lysine <=> [Dihydrolipoyllysine-residue succinyltransferase] S-succinyldihydrolipoyllysine + Thiamin diphosphate (R03316, EC 1.2.4.2). Catalysed by 2-oxoglutarate dehydrogenase E1 component: QMO72_07425.
* Links Thiamin diphosphate + 3-Methyl-2-oxobutanoic acid and 2-Methyl-1-hydroxypropyl-ThPP. 3-Methyl-2-oxobutanoic acid + Thiamin diphosphate <=> 2-Methyl-1-hydroxypropyl-ThPP + CO2 (R07599, EC 1.2.4.4). Catalysed by 2-oxoisovalerate dehydrogenase E1 component subunit alpha: QMO72_06985; 2-oxoisovalerate dehydrogenase E1 component subunit beta: QMO72_06990.
* Links 2-Methyl-1-hydroxypropyl-ThPP + Enzyme N6-(lipoyl)lysine and Thiamin diphosphate + [Dihydrolipoyllysine-residue (2-methylpropanoyl)transferase] S-(2-methylpropanoyl)dihydrolipoyllysine. 2-Methyl-1-hydroxypropyl-ThPP + Enzyme N6-(lipoyl)lysine <=> [Dihydrolipoyllysine-residue (2-methylpropanoyl)transferase] S-(2-methylpropanoyl)dihydrolipoyllysine + Thiamin diphosphate (R07600, EC 1.2.4.4). Catalysed by 2-oxoisovalerate dehydrogenase E1 component subunit alpha: QMO72_06985; 2-oxoisovalerate dehydrogenase E1 component subunit beta: QMO72_06990.
* Links Thiamin diphosphate + 4-Methyl-2-oxopentanoate and 3-Methyl-1-hydroxybutyl-ThPP. 4-Methyl-2-oxopentanoate + Thiamin diphosphate <=> 3-Methyl-1-hydroxybutyl-ThPP + CO2 (R07601, EC 1.2.4.4). Catalysed by 2-oxoisovalerate dehydrogenase E1 component subunit alpha: QMO72_06985; 2-oxoisovalerate dehydrogenase E1 component subunit beta: QMO72_06990.
* Links 3-Methyl-1-hydroxybutyl-ThPP + Enzyme N6-(lipoyl)lysine and Thiamin diphosphate + [Dihydrolipoyllysine-residue (2-methylpropanoyl)transferase] S-(3-methylbutanoyl)dihydrolipoyllysine. 3-Methyl-1-hydroxybutyl-ThPP + Enzyme N6-(lipoyl)lysine <=> [Dihydrolipoyllysine-residue (2-methylpropanoyl)transferase] S-(3-methylbutanoyl)dihydrolipoyllysine + Thiamin diphosphate (R07602, EC 1.2.4.4). Catalysed by 2-oxoisovalerate dehydrogenase E1 component subunit alpha: QMO72_06985; 2-oxoisovalerate dehydrogenase E1 component subunit beta: QMO72_06990.
* Links Thiamin diphosphate + (S)-3-Methyl-2-oxopentanoic acid and 2-Methyl-1-hydroxybutyl-ThPP. (S)-3-Methyl-2-oxopentanoic acid + Thiamin diphosphate <=> 2-Methyl-1-hydroxybutyl-ThPP + CO2 (R07603, EC 1.2.4.4). Catalysed by 2-oxoisovalerate dehydrogenase E1 component subunit alpha: QMO72_06985; 2-oxoisovalerate dehydrogenase E1 component subunit beta: QMO72_06990.
* Links 2-Methyl-1-hydroxybutyl-ThPP + Enzyme N6-(lipoyl)lysine and Thiamin diphosphate + [Dihydrolipoyllysine-residue (2-methylpropanoyl)transferase] S-(2-methylbutanoyl)dihydrolipoyllysine. 2-Methyl-1-hydroxybutyl-ThPP + Enzyme N6-(lipoyl)lysine <=> [Dihydrolipoyllysine-residue (2-methylpropanoyl)transferase] S-(2-methylbutanoyl)dihydrolipoyllysine + Thiamin diphosphate (R07604, EC 1.2.4.4). Catalysed by 2-oxoisovalerate dehydrogenase E1 component subunit alpha: QMO72_06985; 2-oxoisovalerate dehydrogenase E1 component subunit beta: QMO72_06990.
* [Dihydrolipoyllysine-residue succinyltransferase] S-glutaryldihydrolipoyllysine => Enzyme N6-(dihydrolipoyl)lysine + Glutaryl-CoA. Glutaryl-CoA + Enzyme N6-(dihydrolipoyl)lysine <=> CoA + [Dihydrolipoyllysine-residue succinyltransferase] S-glutaryldihydrolipoyllysine (R02571, EC 2.3.1.61). Catalysed by 2-oxoglutarate dehydrogenase E2 component (dihydrolipoamide succinyltransferase): sucB (QMO72_07430).
* [Dihydrolipoyllysine-residue succinyltransferase] S-succinyldihydrolipoyllysine => Succinyl-CoA + Enzyme N6-(dihydrolipoyl)lysine. Succinyl-CoA + Enzyme N6-(dihydrolipoyl)lysine <=> CoA + [Dihydrolipoyllysine-residue succinyltransferase] S-succinyldihydrolipoyllysine (R02570, EC 2.3.1.61). Catalysed by 2-oxoglutarate dehydrogenase E2 component (dihydrolipoamide succinyltransferase): sucB.
* (R)-Lipoate => Lipoyl-AMP. ATP + (R)-Lipoate <=> Diphosphate + Lipoyl-AMP (R07770, EC 6.3.1.20). Catalysed by lipoate---protein ligase: QMO72_09460.
* Octanoic acid => [Lipoyl-carrier protein E2]-N6-octanoyl-L-lysine. ATP + Octanoic acid + Lipoyl-carrier protein E2 <=> [Lipoyl-carrier protein E2]-N6-octanoyl-L-lysine + AMP + Diphosphate (R12429, EC 6.3.1.20). Catalysed by lipoate---protein ligase: QMO72_09460.
* (R)-Lipoate => Lipoylprotein. ATP + (R)-Lipoate + Glycine cleavage system H <=> Lipoylprotein + AMP + Diphosphate (R12433, EC 6.3.1.20). Catalysed by lipoate---protein ligase: QMO72_09460.
* Dihydrolipoate => Dihydrolipoyl-AMP. ATP + Dihydrolipoate <=> Dihydrolipoyl-AMP + Diphosphate (R12434). Catalysed by lipoate---protein ligase: QMO72_09460.
* (R)-Lipoate => Enzyme N6-(lipoyl)lysine. ATP + (R)-Lipoate + Lipoyl-carrier protein E2 <=> Enzyme N6-(lipoyl)lysine + AMP + Diphosphate (R12449, EC 6.3.1.20). Catalysed by lipoate---protein ligase: QMO72_09460.

[Modules complete in this genome]
* Glycine cleavage system (M00621)
* Pyruvate oxidation, pyruvate => acetyl-CoA (M00307)
* Lipoic acid biosynthesis, animals and bacteria, octanoyl-ACP => dihydrolipoyl-H => dihydrolipoyl-E2 (M00883)
